Styrene degradation - Paeniglutamicibacter sp. Y32M11
KEGG pathway paey00643
Organism: Paeniglutamicibacter sp. Y32M11 (Prokaryotes > Bacteria > Actinomycetota > Paeniglutamicibacter)
Genes are placed on KEGG's reference pathway by orthology. The organism may not use every step.
Class: Metabolism > Xenobiotics biodegradation and metabolism

Reactions:
Acrylic acid => Propenoyl-CoA. Acetyl-CoA + Acrylic acid <=> Acetate + Propenoyl-CoA (R05509, EC 2.8.3.12). Catalysed by glutaconate CoA-transferase, subunit A: KUF55_17785.
Acrylamide => Acrylic acid. Acrylic acid + Ammonia <=> Acrylamide + H2O (R05551, EC 3.5.1.4). Catalysed by amidase: KUF55_00290, KUF55_07240.
3-Vinylcatechol => 2-Hydroxy-6-oxoocta-2,4,7-trienoate. 3-Vinylcatechol + Oxygen <=> 2-Hydroxy-6-oxoocta-2,4,7-trienoate (R05404, EC 1.13.11.2). Catalysed by catechol 2,3-dioxygenase: KUF55_10240, KUF55_16235.
2-Phenylacetamide => Phenylacetic acid. 2-Phenylacetamide + H2O <=> Phenylacetic acid + Ammonia (R02540, EC 3.5.1.4). Catalysed by amidase: KUF55_00290, KUF55_07240.
